PlantSEED subsystem: Ubiquinone biosynthesis

Organism: Arabidopsis thaliana. PlantSEED functional roles with their genes and reactions.

Solanesyl diphosphate synthase (EC 2.5.1.85) [plastid, mitochondria, endoplasmic reticulum]
  genes: SPS2 (AT1G17050), GPS1 (AT2G34630), SPS1 (AT1G78510)
  Isopentenyldiphosphate + pendp => PPi + all-trans-Hexaprenyl diphosphate
  Isopentenyldiphosphate + Geranylgeranyl diphosphate => PPi + pendp
  Isopentenyldiphosphate + Solanesyl diphosphate => PPi + all trans Decaprenyl diphosphate
  Isopentenyldiphosphate + Farnesylfarnesylgeraniol => PPi + Solanesyl diphosphate
  Isopentenyldiphosphate + Farnesyldiphosphate => PPi + Geranylgeranyl diphosphate
  Isopentenyldiphosphate + all-trans-Heptaprenyl diphosphate => PPi + Farnesylfarnesylgeraniol
  Isopentenyldiphosphate + all-trans-Hexaprenyl diphosphate => PPi + all-trans-Heptaprenyl diphosphate
  localisation of AT2G34630: SUBA: GFP mito and plastid; PPDB: curated mito and plastid; Predotar: mito and elsewhere; WolfPsort: mito: 10.5, chlo_mito: 7.5, chlo: 3.5; No signal peptide (PMID:21950843)
  localisation of AT1G78510: SUBA: GFP endoplasmic reticulum; PPDB: curated plastid and mito; targetP: plastid; Predotar and WolfPsort: plastid; No signal peptide (PMID:15653808)
  localisation of AT1G17050: SUBA: MS plastid; PPDB: curated, in house experiments and targetP plastid; Predotar: elsewhere and plastid; WolfPsort: chlo: 8, cyto: 4, nucl: 2; No signal peptide (PMID:23913686)
  localisation of AT2G34630: SUBA: GFP mito and plastid; PPDB: curated mito and plastid; Predotar: mito and elsewhere; WolfPsort: mito: 10.5, chlo_mito: 7.5, chlo: 3.5; No signal peptide (PMID:21950843)
4-hydroxybenzoate polyprenyltransferase (EC 2.5.1.39) [mitochondria]
  genes: PPT1 (AT4G23660)
  4-Hydroxybenzoate + Solanesyl diphosphate => PPi + Nonaprenyl-4-hydroxybenzoate
Ubiquinone biosynthesis monooxygenase COQ6 (EC 1.14.13.-), required for C5-hydroxylation step [mitochondria]
  genes: AT3G24200
  NADPH + O2 + H+ + Nonaprenyl-4-hydroxybenzoate => H2O + NADP + 3,4-dihydroxy-5-all-trans-nonaprenylbenzoate
3,4-dihydroxy-5-polyprenylbenzoate methyltransferase (EC 2.1.1.114) [mitochondria]
  genes: COQ3 (AT2G30920)
  S-Adenosyl-L-methionine + 3,4-dihydroxy-5-all-trans-nonaprenylbenzoate <=> S-Adenosyl-homocysteine + H+ + 3-(3,7,11,15,19,23-nonamethyltetracosa-2,6,10,14,18,22-hexaenyl) -4-hydroxy-5-methoxy-benzoic acid
3-nonaprenyl-4-hydroxy-5-methoxybenzoate carboxy-lyase (EC 4.1.1.-) [mitochondria]
  genes: none assigned
  H+ + 3-(3,7,11,15,19,23-nonamethyltetracosa-2,6,10,14,18,22-hexaenyl) -4-hydroxy-5-methoxy-benzoic acid => CO2 + 2-methoxy-6-(all-trans-nonaprenyl)phenol
2-nonaprenyl-6-methoxyphenol 4-monooxygenase (EC 1.14.3.-) [mitochondria]
  genes: none assigned
  O2 + 2 H+ + 2-methoxy-6-(all-trans-nonaprenyl)phenol => H2O + 2-methoxy-6-all trans-nonaprenyl-2-methoxy-1,4-benzoquinol
Ubiquinone/menaquinone biosynthesis methyltransferase UbiE (EC 2.1.1.-) [mitochondria]
  genes: AT5G57300
  S-Adenosyl-L-methionine + 2-methoxy-6-all trans-nonaprenyl-2-methoxy-1,4-benzoquinol <=> S-Adenosyl-homocysteine + H+ + 2-nonaprenyl-3-methyl-6-methoxy-1,4-benzoquinol
2-octaprenyl-3-methyl-6-methoxy-1,4-benzoquinol hydroxylase (EC 1.14.13.-) [mitochondria]
  genes: none assigned
  NADH + O2 + H+ + 2-nonaprenyl-3-methyl-6-methoxy-1,4-benzoquinol => H2O + NAD + 3-demethylubiquinol-9
3-demethylubiquinol 3-O-methyltransferase (EC 2.1.1.64) [mitochondria]
  genes: COQ3 (AT2G30920)
  S-Adenosyl-L-methionine + 3-demethylubiquinol-9 <=> S-Adenosyl-homocysteine + H+ + ubiquinol(9)
4-coumarate-CoA acyltransferase (EC 2.3.1.-) [cytosol]
  genes: none assigned
  H2O + NAD + CoA + 4-Coumaroyl-CoA <=> NADH + Acetyl-CoA + H+ + 4-Hydroxybenzoyl-CoA
4-hydroxybenzoyl-CoA thioesterase (EC 3.1.2.23) [cytosol]
  genes: none assigned
  H2O + 4-Hydroxybenzoyl-CoA => CoA + H+ + 4-Hydroxybenzoate

Class: Cofactors

MetaCyc pathways covered: ubiquinol-9 biosynthesis (eukaryotic)